One subsystem of AGORA2 Victivallis vadensis MGYG HGUT 02473, a genome-scale metabolic model of Victivallis vadensis MGYG HGUT 02473, version 2.01: 12 reactions and 24 genes.

1. aldehyde dehydrogenase (aminoacetaldehyde, nad[c]), EC 1.2.1.3
   Aminoacetaldehyde + Water + Nicotinamide adenine dinucleotide <-> Glycine + 2 proton + Nicotinamide adenine dinucleotide - reduced  (cytosol)
   Genes: Victivallis_vadensis_MGYG_HGUT_02473__.RAST.CDS.2453
   MetaNetX MNXR27865

2. acetaldehyde dehydrogenase (acetylating), EC 1.2.1.10
   Acetaldehyde + Coenzyme A + Nicotinamide adenine dinucleotide <-> Acetyl-CoA + proton + Nicotinamide adenine dinucleotide - reduced  (cytosol)
   MetaNetX MNXR353

3. Acetyl-CoA:carbon-dioxide ligase (ADP-forming), EC 6.4.1.2
   Acetyl-CoA + Carboxybiotin-carboxyl-carrier protein -> Holocarboxylase (biotin covalent bound to Lys residue of apoC) + Malonyl-CoA  (cytosol)
   Genes: Victivallis_vadensis_MGYG_HGUT_02473__.RAST.CDS.3100 and Victivallis_vadensis_MGYG_HGUT_02473__.RAST.CDS.430
   MetaNetX MNXR48676

4. Pyruvate-flavodoxin oxidoreductase (EC 1.2.7.-), EC 1.2.7.1
   Acetyl-CoA + Carbon dioxide + Reduced ferredoxin <-> Coenzyme A + Oxidized ferredoxin + proton + Pyruvate  (cytosol)
   Genes: Victivallis_vadensis_MGYG_HGUT_02473__.RAST.CDS.3980
   MetaNetX MNXR84837

5. pyruvate formate lyase, EC 2.3.1.54
   Coenzyme A + Pyruvate -> Acetyl-CoA + Formate  (cytosol)
   Genes: (Victivallis_vadensis_MGYG_HGUT_02473__.RAST.CDS.998 or Victivallis_vadensis_MGYG_HGUT_02473__.RAST.CDS.2031 or Victivallis_vadensis_MGYG_HGUT_02473__.RAST.CDS.2305 or Victivallis_vadensis_MGYG_HGUT_02473__.RAST.CDS.211 or Victivallis_vadensis_MGYG_HGUT_02473__.RAST.CDS.2325) or (Victivallis_vadensis_MGYG_HGUT_02473__.RAST.CDS.2326 or Victivallis_vadensis_MGYG_HGUT_02473__.RAST.CDS.182 or Victivallis_vadensis_MGYG_HGUT_02473__.RAST.CDS.213 or Victivallis_vadensis_MGYG_HGUT_02473__.RAST.CDS.2304 or Victivallis_vadensis_MGYG_HGUT_02473__.RAST.CDS.1000 or Victivallis_vadensis_MGYG_HGUT_02473__.RAST.CDS.2032)
   MetaNetX MNXR4175

6. phosphotransacetylase, EC 2.3.1.8
   Acetyl-CoA + hydrogenphosphate <-> Acetyl phosphate + Coenzyme A  (cytosol)
   Genes: Victivallis_vadensis_MGYG_HGUT_02473__.RAST.CDS.2946
   MetaNetX MNXR4502

7. acetate kinase, EC 2.7.2.1
   Acetate + ATP <-> Acetyl phosphate + ADP  (cytosol)
   Genes: Victivallis_vadensis_MGYG_HGUT_02473__.RAST.CDS.2947
   MetaNetX MNXR390

8. Formate-hydrogen lyase, EC 1.2.1.2, 1.12.1.2
   Formate + proton -> Carbon dioxide + Hydrogen  (cytosol)
   MetaNetX MNXR68996

9. alcohol dehydrogenase (glycerol), EC 1.1.1.1
   D-Glyceraldehyde + proton + Nicotinamide adenine dinucleotide - reduced <-> Glycerol + Nicotinamide adenine dinucleotide  (cytosol)
   Genes: Victivallis_vadensis_MGYG_HGUT_02473__.RAST.CDS.3691 or Victivallis_vadensis_MGYG_HGUT_02473__.RAST.CDS.1191 or Victivallis_vadensis_MGYG_HGUT_02473__.RAST.CDS.549
   MetaNetX MNXR68334

10. Malic Enzyme (NADP), EC 1.1.1.40
   L-malate + Nicotinamide adenine dinucleotide phosphate -> Carbon dioxide + Nicotinamide adenine dinucleotide phosphate - reduced + Pyruvate  (cytosol)
   Genes: Victivallis_vadensis_MGYG_HGUT_02473__.RAST.CDS.3351
   Rhea 18256; KEGG R00216; MetaNetX MNXR101443

11. Hydroxyacylglutathione Hydrolase, EC 3.1.2.6
   Water + (R)-S-lactoylglutathionate(1-) -> Reduced glutathione + proton + D-lactate  (cytosol)
   Genes: Victivallis_vadensis_MGYG_HGUT_02473__.RAST.CDS.3714 or Victivallis_vadensis_MGYG_HGUT_02473__.RAST.CDS.880
   Rhea 25248; KEGG R01736; MetaNetX MNXR100353

12. Lactoylglutathione Lyase, EC 4.4.1.5
   Reduced glutathione + methylglyoxal -> (R)-S-lactoylglutathionate(1-)  (cytosol)
   Genes: Victivallis_vadensis_MGYG_HGUT_02473__.RAST.CDS.1935
   Rhea 19072; KEGG R02530; MetaNetX MNXR100355

Subsystem: Pyruvate metabolism